MapMan bin: Chromatin organisation > post-translational histone modification > histone deacetylation > HD1 histone deacetylase family > class-I histone deacetylase activities > HDA9-PWR deacetylation complex > deacetylase component HDA9
Species: Olea europaea
Database: MapMan bin assignment (PLAZA 5.0)
Identifier: 12.3.2.1.1.1.1
Parent bin: Chromatin organisation > post-translational histone modification > histone deacetylation > HD1 histone deacetylase family > class-I histone deacetylase activities > HDA9-PWR deacetylation complex

Genes assigned to this bin (1):
- Oeu035543.3
